cell > vesicle transport
Physcomitrium patens, MapMan bin assignment (MapMan 3, cosmoss V1.6)

Identifier: 31.4
Parent bin: cell

Genes assigned to this bin (219):
Pp1s30_350V6.2, Pp1s168_28V6.3, Pp1s254_31V6.1, Pp1s257_28V6.1, Pp1s237_9V6.2, Pp1s59_293V6.1, Pp1s10_176V6.1, Pp1s59_281V6.1, Pp1s86_189V6.2, Pp1s39_74V6.1, Pp1s126_63V6.3, Pp1s264_75V6.1, Pp1s344_11V6.1, Pp1s171_52V6.1, Pp1s36_98V6.1, Pp1s243_63V6.1, Pp1s86_189V6.1, Pp1s231_34V6.1, Pp1s41_154V6.1, Pp1s44_141V6.1, Pp1s76_78V6.1, Pp1s250_15V6.1, Pp1s14_89V6.1, Pp1s131_189V6.1, Pp1s80_89V6.1,
Pp1s387_11V6.2, Pp1s145_28V6.1, Pp1s229_38V6.1, Pp1s73_169V6.1, Pp1s104_112V6.1, Pp1s7_102V6.1, Pp1s224_112V6.1, Pp1s2_32V6.1, Pp1s274_75V6.2, Pp1s130_295V6.1, Pp1s142_96V6.1, Pp1s274_75V6.1, Pp1s98_140V6.1, Pp1s276_96V6.1, Pp1s106_4V6.1, Pp1s10_163V6.1, Pp1s126_63V6.1, Pp1s55_214V6.1, Pp1s219_102V6.1, Pp1s468_8V6.1, Pp1s59_92V6.1, Pp1s7_346V6.1, Pp1s169_51V6.1, Pp1s128_112V6.1, Pp1s168_28V6.2,
Pp1s132_59V6.1, Pp1s376_45V6.1, Pp1s54_197V6.1, Pp1s274_75V6.3, Pp1s15_298V6.2, Pp1s246_5V6.1, Pp1s124_150V6.1, Pp1s237_9V6.1, Pp1s51_99V6.1, Pp1s376_59V6.1, Pp1s9_236V6.1, Pp1s33_38V6.1, Pp1s183_46V6.2, Pp1s54_149V6.1, Pp1s11_26V6.1, Pp1s79_180V6.2, Pp1s103_62V6.2, Pp1s53_214V6.1, Pp1s274_86V6.1, Pp1s161_112V6.1, Pp1s40_145V6.1, Pp1s231_34V6.2, Pp1s237_9V6.3, Pp1s52_233V6.1, Pp1s219_102V6.2,
Pp1s387_11V6.1, Pp1s138_133V6.1, Pp1s19_200V6.1, Pp1s53_78V6.1, Pp1s91_146V6.1, Pp1s183_4V6.1, Pp1s311_15V6.1, Pp1s211_68V6.1, Pp1s427_40V6.1, Pp1s180_76V6.1, Pp1s257_28V6.2, Pp1s30_355V6.1, Pp1s231_24V6.1, Pp1s107_194V6.1, Pp1s68_235V6.1, Pp1s38_352V6.1, Pp1s59_158V6.1, Pp1s70_67V6.1, Pp1s171_160V6.1, Pp1s309_15V6.2, Pp1s309_15V6.1, Pp1s281_58V6.1, Pp1s257_40V6.1, Pp1s220_70V6.1, Pp1s15_298V6.1,
Pp1s97_91V6.2, Pp1s65_248V6.2, Pp1s16_111V6.1, Pp1s26_36V6.1, Pp1s34_401V6.1, Pp1s148_87V6.1, Pp1s30_350V6.3, Pp1s46_150V6.1, Pp1s8_278V6.2, Pp1s53_120V6.2, Pp1s149_72V6.1, Pp1s61_1V6.1, Pp1s36_347V6.1, Pp1s70_180V6.1, Pp1s13_191V6.1, Pp1s232_54V6.1, Pp1s8_195V6.1, Pp1s18_231V6.1, Pp1s391_60V6.1, Pp1s197_32V6.1, Pp1s53_204V6.1, Pp1s227_61V6.1, Pp1s409_48V6.1, Pp1s171_52V6.2, Pp1s11_79V6.1,
Pp1s126_63V6.2, Pp1s32_129V6.1, Pp1s98_68V6.1, Pp1s15_440V6.2, Pp1s177_127V6.1, Pp1s15_440V6.1, Pp1s387_11V6.3, Pp1s168_28V6.1, Pp1s62_215V6.1, Pp1s97_91V6.1, Pp1s482_2V6.1, Pp1s14_89V6.2, Pp1s18_1V6.1, Pp1s270_53V6.1, Pp1s67_260V6.1, Pp1s227_94V6.1, Pp1s73_233V6.1, Pp1s63_63V6.1, Pp1s11_57V6.1, Pp1s34_169V6.1, Pp1s496_4V6.1, Pp1s52_233V6.2, Pp1s65_248V6.1, Pp1s52_233V6.4, Pp1s229_66V6.1,
Pp1s68_206V6.1, Pp1s115_125V6.4, Pp1s197_20V6.1, Pp1s115_125V6.3, Pp1s72_227V6.1, Pp1s20_97V6.1, Pp1s59_154V6.1, Pp1s49_145V6.1, Pp1s42_100V6.1, Pp1s507_6V6.1, Pp1s9_203V6.1, Pp1s391_60V6.2, Pp1s171_52V6.3, Pp1s30_350V6.1, Pp1s73_233V6.2, Pp1s162_33V6.1, Pp1s183_46V6.1, Pp1s115_78V6.1, Pp1s75_117V6.1, Pp1s47_13V6.1, Pp1s43_137V6.1, Pp1s452_30V6.1, Pp1s147_10V6.1, Pp1s7_346V6.2, Pp1s52_233V6.3,
Pp1s70_34V6.1, Pp1s6_436V6.1, Pp1s115_125V6.2, Pp1s312_47V6.1, Pp1s8_105V6.1, Pp1s56_263V6.1, Pp1s509_1V6.1, Pp1s338_11V6.1, Pp1s2_172V6.1, Pp1s36_119V6.1, Pp1s46_192V6.1, Pp1s184_56V6.1, Pp1s13_345V6.1, Pp1s167_17V6.1, Pp1s266_16V6.1, Pp1s65_90V6.1, Pp1s135_34V6.1, Pp1s460_13V6.1, Pp1s190_65V6.1, Pp1s115_132V6.1, Pp1s171_52V6.4, Pp1s30_350V6.5, Pp1s30_350V6.4, Pp1s44_316V6.1, Pp1s79_180V6.1,
Pp1s8_278V6.1, Pp1s115_125V6.1, Pp1s395_49V6.1, Pp1s4_346V6.1, Pp1s26_191V6.1, Pp1s53_120V6.1, Pp1s7_58V6.1, Pp1s47_278V6.1, Pp1s54_260V6.1, Pp1s144_100V6.1, Pp1s105_191V6.2, Pp1s70_147V6.1, Pp1s144_47V6.1, Pp1s59_232V6.1, Pp1s142_86V6.1, Pp1s135_103V6.1, Pp1s105_191V6.1, Pp1s269_33V6.1, Pp1s29_85V6.1
